One subsystem of AGORA2 Thermoanaerobacter pseudethanolicus ATCC 33223, a genome-scale metabolic model of Thermoanaerobacter pseudethanolicus ATCC 33223, version 2.01: 156 reactions and 15 genes (part 2 of 2).

- 1-isotetradecanoyl-sn-glycerol 3-phosphate (12-methyl-tridecanoyl, iso-C14) + fa1coa,Iso-C14:0 CoA Isotetradecanoyl-CoA → CoA + H+ + 1,2-diisotetradecanoyl-sn-glycerol 3-phosphate (12-methyl-tridecanoyl, iso-C14) in the cytosol. isotetradecanoyl-1-acylglycerol-3-phosphate O-acyltransferase (EC 2.3.1.51), encoded by TETH39_RS05950 or TETH39_RS02435.
- CTP + H+ + 1,2-diisotetradecanoyl-sn-glycerol 3-phosphate (12-methyl-tridecanoyl, iso-C14) → CDP-1,2-diisotetradecanoylglycerol (12-methyl-tridecanoyl, iso-C14) + Diphosphate in the cytosol. isotetradecanoyl-phosphatidate cytidylyltransferase (EC 2.7.7.41), encoded by TETH39_RS06205.
- CDP-1,2-diisotetradecanoylglycerol (12-methyl-tridecanoyl, iso-C14) + Glycerol 3-phosphate → CMP + H+ + Phosphatidylglycerophosphate (12-methyltridecanoyl, iso-C14) in the cytosol. isotetradecanoyl-CDPdiacylglycerolsn-glycerol-3-phosphate 3-phosphatidyltransferase (EC 2.7.8.5), encoded by TETH39_RS07850 or TETH39_RS06075.
- H2O + Phosphatidylglycerophosphate (12-methyltridecanoyl, iso-C14) → Phosphatidylglycerol (12-methyltridecanoyl, iso-C14) + phosphate in the cytosol. isotetradecanoyl-Phosphatidylglycerophosphate phosphohydrolase (EC 3.1.3.27), encoded by TETH39_RS01080.
- Glycerol 3-phosphate + H+ + fa3coa,Iso-C15:0 CoA Isopentadecanoyl-CoA → 1-isopentadecanoyl-sn-glycerol 3-phosphate (13-methyl-tetradecanoyl, iso-C15) + CoA in the cytosol. isopentadecanoyl-glycerol-3-phosphate O-acyltransferase (EC 2.3.1.15), encoded by TETH39_RS06565 and TETH39_RS04325.
- 1-isopentadecanoyl-sn-glycerol 3-phosphate (13-methyl-tetradecanoyl, iso-C15) + fa3coa,Iso-C15:0 CoA Isopentadecanoyl-CoA → CoA + H+ + 1,2-diisopentadecanoyl-sn-glycerol 3-phosphate (13-methyl-tetradecanoyl, iso-C15) in the cytosol. isopentadecanoyl-1-acylglycerol-3-phosphate O-acyltransferase (EC 2.3.1.51), encoded by TETH39_RS02435 or TETH39_RS05950.
- CTP + H+ + 1,2-diisopentadecanoyl-sn-glycerol 3-phosphate (13-methyl-tetradecanoyl, iso-C15) → CDP-1,2-diisopentadecanoylglycerol (13-methyl-tetradecanoyl, iso-C15) + Diphosphate in the cytosol. isopentadecanoyl-phosphatidate cytidylyltransferase (EC 2.7.7.41), encoded by TETH39_RS06205.
- CDP-1,2-diisopentadecanoylglycerol (13-methyl-tetradecanoyl, iso-C15) + Glycerol 3-phosphate → CMP + H+ + Phosphatidylglycerophosphate (13-methyltetradecanoyl, iso-C15) in the cytosol. isopentadecanoyl-CDPdiacylglycerolsn-glycerol-3-phosphate 3-phosphatidyltransferase (EC 2.7.8.5), encoded by TETH39_RS06075 or TETH39_RS07850.
- H2O + Phosphatidylglycerophosphate (13-methyltetradecanoyl, iso-C15) → Phosphatidylglycerol (13-methyltetradecanoyl, iso-C15) + phosphate in the cytosol. isopentadecanoyl-Phosphatidylglycerophosphate phosphohydrolase (EC 3.1.3.27), encoded by TETH39_RS01080.
- Glycerol 3-phosphate + H+ + fa6coa,Iso-C16:0 CoA Isohexadecanoyl-CoA → 1-isohexadecanoyl-sn-glycerol 3-phosphate (14-methyl-pentadecanoyl, iso-C16) + CoA in the cytosol. isohexadecanoyl-glycerol-3-phosphate O-acyltransferase (EC 2.3.1.15), encoded by TETH39_RS06565 and TETH39_RS04325.
- 1-isohexadecanoyl-sn-glycerol 3-phosphate (14-methyl-pentadecanoyl, iso-C16) + fa6coa,Iso-C16:0 CoA Isohexadecanoyl-CoA → CoA + H+ + 1,2-diisohexadecanoyl-sn-glycerol 3-phosphate (14-methyl-pentadecanoyl, iso-C16) in the cytosol. isohexadecanoyl-1-acylglycerol-3-phosphate O-acyltransferase (EC 2.3.1.51), encoded by TETH39_RS05950 or TETH39_RS02435.
- CTP + H+ + 1,2-diisohexadecanoyl-sn-glycerol 3-phosphate (14-methyl-pentadecanoyl, iso-C16) → CDP-1,2-diisohexadecanoylglycerol (14-methyl-pentadecanoyl, iso-C16) + Diphosphate in the cytosol. isohexadecanoyl-phosphatidate cytidylyltransferase (EC 2.7.7.41), encoded by TETH39_RS06205.
- CDP-1,2-diisohexadecanoylglycerol (14-methyl-pentadecanoyl, iso-C16) + Glycerol 3-phosphate → CMP + H+ + Phosphatidylglycerophosphate (14-methylpentadecanoyl, iso-C16) in the cytosol. isohexadecanoyl-CDPdiacylglycerolsn-glycerol-3-phosphate 3-phosphatidyltransferase (EC 2.7.8.5), encoded by TETH39_RS07850 or TETH39_RS06075.
- H2O + Phosphatidylglycerophosphate (14-methylpentadecanoyl, iso-C16) → Phosphatidylglycerol (14-methylpentadecanoyl, iso-C16) + phosphate in the cytosol. isohexadecanoyl-Phosphatidylglycerophosphate phosphohydrolase (EC 3.1.3.27), encoded by TETH39_RS01080.
- Glycerol 3-phosphate + fa11coa, Iso-C17:0 CoA Isoheptadecanoyl-CoA → 1-isoheptadecanoyl-sn-glycerol 3-phosphate (15-methyl-hexadecanoyl, iso-C17) + CoA in the cytosol. isoheptadecanoyl-glycerol-3-phosphate O-acyltransferase (EC 2.3.1.15), encoded by TETH39_RS04325 and TETH39_RS06565.
- 1-isoheptadecanoyl-sn-glycerol 3-phosphate (15-methyl-hexadecanoyl, iso-C17) + fa11coa, Iso-C17:0 CoA Isoheptadecanoyl-CoA → CoA + 1,2-diisoheptadecanoyl-sn-glycerol 3-phosphate (15-methyl-hexadecanoyl, iso-C17) in the cytosol. isoheptadecanoyl-1-acylglycerol-3-phosphate O-acyltransferase (EC 2.3.1.51), encoded by TETH39_RS05950 or TETH39_RS02435.
- CTP + H+ + 1,2-diisoheptadecanoyl-sn-glycerol 3-phosphate (15-methyl-hexadecanoyl, iso-C17) → CDP-1,2-diisoheptadecanoylglycerol (15-methyl-hexadecanoyl, iso-C17) + Diphosphate in the cytosol. isoheptadecanoyl-phosphatidate cytidylyltransferase (EC 2.7.7.41), encoded by TETH39_RS06205.
- CDP-1,2-diisoheptadecanoylglycerol (15-methyl-hexadecanoyl, iso-C17) + Glycerol 3-phosphate → CMP + H+ + Phosphatidylglycerophosphate (15-methyl-hexadecanoyl, iso-C17) in the cytosol. isoheptadecanoyl-CDPdiacylglycerolsn-glycerol-3-phosphate 3-phosphatidyltransferase (EC 2.7.8.5), encoded by TETH39_RS06075 or TETH39_RS07850.
- H2O + Phosphatidylglycerophosphate (15-methyl-hexadecanoyl, iso-C17) → Phosphatidylglycerol (15-methyl-hexadecanoyl, iso-C17) + phosphate in the cytosol. isoheptadecanoyl-Phosphatidylglycerophosphate phosphohydrolase (EC 3.1.3.27), encoded by TETH39_RS01080.
- CDP-1,2-diisoheptadecanoylglycerol (15-methyl-hexadecanoyl, iso-C17) + L-serine → CMP + H+ + Phosphatidylserine (15-methyl-hexadecanoyl, iso-C17) in the cytosol. isoheptadecanoyl-CDPdiacylglycerol-serine O-phosphatidyltransferase (EC 2.7.8.8), no gene assigned.
- H+ + Phosphatidylserine (15-methyl-hexadecanoyl, iso-C17) → CO2 + Phosphatidylethanolamine (15-methyl-hexadecanoyl, iso-C17) in the cytosol. isoheptadecanoyl-phosphatidylserine decarboxylase (EC 4.1.1.65), no gene assigned.
- H2O + 1,2-diisoheptadecanoyl-sn-glycerol 3-phosphate (15-methyl-hexadecanoyl, iso-C17) → 1,2-Diisoheptadecanoyl-sn-glycerol + phosphate in the cytosol. isoheptadecanoyl-phosphatidic acid phosphatase (EC 3.1.3.4), no gene assigned.
- 1,2-Diisoheptadecanoyl-sn-glycerol + ATP → ADP + H+ + 1,2-diisoheptadecanoyl-sn-glycerol 3-phosphate (15-methyl-hexadecanoyl, iso-C17) in the cytosol. isoheptadecanoyl-Diacylglycerol kinase (EC 2.7.1.107), encoded by TETH39_RS06955.
- CTP + Glycerol 3-phosphate + H+ → CDPglycerol + Diphosphate in the cytosol. glycerol-3-phosphate cytidylyltransferase (EC 2.7.7.39), no gene assigned.
- Glycerol 3-phosphate + NAD+ ⇌ Dihydroxyacetone phosphate + H+ + NADH in the cytosol. Glycerol-3-Phosphate Dehydrogenase (NAD) (EC 1.1.1.94), encoded by TETH39_RS04330.
- Glycerol 3-phosphate + NADP+ → Dihydroxyacetone phosphate + H+ + NADPH in the cytosol. glycerol-3-phosphate dehydrogenase (NADP) (EC 1.1.1.94), encoded by TETH39_RS04330.
- CDP-1,2-dioctadecanoylglycerol + L-serine → CMP + H+ + phosphatidylserine (dioctadecanoyl, n-C18:0) in the cytosol. Phosphatidylserine syntase (n-C18:0) (EC 2.7.8.8), no gene assigned.
- H+ + phosphatidylserine (dioctadecanoyl, n-C18:0) → CO2 + phosphatidylethanolamine (dioctadecanoyl, n-C18:0) in the cytosol. Phosphatidylserine decarboxylase (n-C18:0) (EC 4.1.1.65), no gene assigned.
- Acetyl-CoA + H2O + 2,3,4,5-Tetrahydrodipicolinate ⇌ N Acetyl L 2 amino 6 oxopimelate + CoA in the cytosol. apolipoprotein N acyl transferase (EC 2.3.1.-), encoded by TETH39_RS07655.
- 1,2-Diacyl-sn-glycerol (didodecanoyl, n-C12:0) + ATP → ADP + H+ + 1,2-didodecanoyl-sn-glycerol 3-phosphate in the cytosol. diacylglycerol kinase (n-C12:0) (EC 2.7.1.107), encoded by TETH39_RS06955.
- 1,2-Diacyl-sn-glycerol (ditetradecanoyl, n-C14:0) + ATP → ADP + H+ + 1,2-ditetradecanoyl-sn-glycerol 3-phosphate in the cytosol. diacylglycerol kinase (n-C14:0) (EC 2.7.1.107), encoded by TETH39_RS06955.
- 1,2-Diacyl-sn-glycerol (ditetradec-7-enoyl, n-C14:1) + ATP → ADP + H+ + 1,2-ditetradec-7-enoyl-sn-glycerol 3-phosphate in the cytosol. diacylglycerol kinase (n-C14:1) (EC 2.7.1.107), encoded by TETH39_RS06955.
- 1,2-Diacyl-sn-glycerol (dihexadecanoyl, n-C16:0) + ATP → ADP + H+ + 1,2-dihexadecanoyl-sn-glycerol 3-phosphate in the cytosol. diacylglycerol kinase (n-C16:0) (EC 2.7.1.107), encoded by TETH39_RS06955.
- 1,2-Diacyl-sn-glycerol (dihexadec-9-enoyl, n-C16:1) + ATP → ADP + H+ + 1,2-dihexadec-9-enoyl-sn-glycerol 3-phosphate in the cytosol. diacylglycerol kinase (n-C16:1) (EC 2.7.1.107), encoded by TETH39_RS06955.
- 1,2-Diacyl-sn-glycerol (dioctadecanoyl, n-C18:0) + ATP → ADP + H+ + 1,2-dioctadecanoyl-sn-glycerol 3-phosphate in the cytosol. diacylglycerol kinase (n-C18:0) (EC 2.7.1.107), encoded by TETH39_RS06955.
- 1,2-Diacyl-sn-glycerol (dioctadec-11-enoyl, n-C18:1) + ATP → ADP + H+ + 1,2-dioctadec-11-enoyl-sn-glycerol 3-phosphate in the cytosol. diacylglycerol kinase (n-C18:1) (EC 2.7.1.107), encoded by TETH39_RS06955.
- sn-Glycero-3-phosphocholine + H2O → Choline + Glycerol 3-phosphate + H+ in the cytosol. Glycerophosphodiester Phosphodiesterase (Glycerophosphocholine) (EC 3.1.4.2, 3.1.4.46), encoded by TETH39_RS04940.
- 1,2-Dianteisopentadecanoyl-sn-glycerol + ATP → ADP + H+ + 1,2-dianteisopentadecanoyl-sn-glycerol 3-phosphate (12-methyl-tetradecanoyl, anteiso-C15) in the cytosol. anteisopentadecanoyl-Diacylglycerol kinase (EC 2.7.1.107), encoded by TETH39_RS06955.
- 1,2-Diisohexadecanoyl-sn-glycerol + ATP → ADP + H+ + 1,2-diisohexadecanoyl-sn-glycerol 3-phosphate (14-methyl-pentadecanoyl, iso-C16) in the cytosol. isohexadecanoyl-Diacylglycerol kinase (EC 2.7.1.107), encoded by TETH39_RS06955.
- 1,2-Diisopentadecanoyl-sn-glycerol + ATP → ADP + H+ + 1,2-diisopentadecanoyl-sn-glycerol 3-phosphate (13-methyl-tetradecanoyl, iso-C15) in the cytosol. isopentadecanoyl-Diacylglycerol kinase (EC 2.7.1.107), encoded by TETH39_RS06955.
- 1,2-Diisotetradecanoyl-sn-glycerol + ATP → ADP + H+ + 1,2-diisotetradecanoyl-sn-glycerol 3-phosphate (12-methyl-tridecanoyl, iso-C14) in the cytosol. isotetradecanoyl-Diacylglycerol kinase (EC 2.7.1.107), encoded by TETH39_RS06955.
- 1-Acyl-sn-glycero-3-phosphoethanolamine (n-C12:0) + H2O → laurate + sn-Glycero-3-phosphoethanolamine + H+ in the cytosol. Lysophospholipase L1 (2-acylglycerophosphoethanolamine, n-C12:0) (EC 3.1.1.5), encoded by TETH39_RS09515.
- sn-Glycero-3-phosphoethanolamine + H2O → Ethanolamine + Glycerol 3-phosphate + H+ in the cytosol. Glycerophosphodiester phosphodiesterase (Glycerophosphoethanolamine) (EC 3.1.4.46), encoded by TETH39_RS04940.
- 1-Acyl-sn-glycero-3-phosphoethanolamine (n-C14:0) + H2O → sn-Glycero-3-phosphoethanolamine + H+ + tetradecanoate (n-C14:0) in the cytosol. Lysophospholipase L1 (2-acylglycerophosphoethanolamine, n-C14:0) (EC 3.1.1.5), encoded by TETH39_RS09515.
- 1-Acyl-sn-glycero-3-phosphoethanolamine (n-C14:1) + H2O → sn-Glycero-3-phosphoethanolamine + H+ + tetradecenoate (n-C14:1) in the cytosol. Lysophospholipase L1 (2-acylglycerophosphoethanolamine, n-C14:1) (EC 3.1.1.5), encoded by TETH39_RS09515.
- 1-Acyl-sn-glycero-3-phosphoethanolamine (n-C16:0) + H2O → sn-Glycero-3-phosphoethanolamine + H+ + Hexadecanoate (n-C16:0) in the cytosol. Lysophospholipase L1 (2-acylglycerophosphoethanolamine, n-C16:0) (EC 3.1.1.5), encoded by TETH39_RS09515.
- 1-Acyl-sn-glycero-3-phosphoethanolamine (n-C16:1) + H2O → sn-Glycero-3-phosphoethanolamine + H+ + Hexadecenoate (n-C16:1) in the cytosol. Lysophospholipase L1 (2-acylglycerophosphoethanolamine, n-C16:1) (EC 3.1.1.5), encoded by TETH39_RS09515.
- 1-Acyl-sn-glycero-3-phosphoethanolamine (n-C18:0) + H2O → sn-Glycero-3-phosphoethanolamine + H+ + octadecanoate (n-C18:0) in the cytosol. Lysophospholipase L1 (2-acylglycerophosphoethanolamine, n-C18:0) (EC 3.1.1.5), encoded by TETH39_RS09515.
- 1-Acyl-sn-glycero-3-phosphoethanolamine (n-C18:1) + H2O → sn-Glycero-3-phosphoethanolamine + H+ + octadecenoate (n-C18:1) in the cytosol. Lysophospholipase L1 (2-acylglycerophosphoethanolamine, n-C18:1) (EC 3.1.1.5), encoded by TETH39_RS09515.
- 1-Acyl-sn-glycero-3-phosphoglycerol (n-C12:0) + H2O → laurate + Glycerophosphoglycerol + H+ in the cytosol. Lysophospholipase L1 (2-acylglycerophosphoglycerol, n-C12:0) (EC 3.1.1.5), encoded by TETH39_RS09515.
- Glycerophosphoglycerol + H2O → Glycerol 3-phosphate + Glycerol + H+ in the cytosol. Glycerophosphodiester phosphodiesterase (Glycerophosphoglycerol) (EC 3.1.4.46), encoded by TETH39_RS04940.
- 1-Acyl-sn-glycero-3-phosphoglycerol (n-C14:0) + H2O → Glycerophosphoglycerol + H+ + tetradecanoate (n-C14:0) in the cytosol. Lysophospholipase L1 (2-acylglycerophosphoglycerol, n-C14:0) (EC 3.1.1.5), encoded by TETH39_RS09515.
- 1-Acyl-sn-glycero-3-phosphoglycerol (n-C14:1) + H2O → Glycerophosphoglycerol + H+ + tetradecenoate (n-C14:1) in the cytosol. Lysophospholipase L1 (2-acylglycerophosphoglycerol, n-C14:1) (EC 3.1.1.5), encoded by TETH39_RS09515.
- 1-Acyl-sn-glycero-3-phosphoglycerol (n-C16:0) + H2O → Glycerophosphoglycerol + H+ + Hexadecanoate (n-C16:0) in the cytosol. Lysophospholipase L1 (2-acylglycerophosphoglycerol, n-C16:0) (EC 3.1.1.5), encoded by TETH39_RS09515.
- 1-Acyl-sn-glycero-3-phosphoglycerol (n-C16:1) + H2O → Glycerophosphoglycerol + H+ + Hexadecenoate (n-C16:1) in the cytosol. Lysophospholipase L1 (2-acylglycerophosphoglycerol, n-C16:1) (EC 3.1.1.5), encoded by TETH39_RS09515.
- 1-Acyl-sn-glycero-3-phosphoglycerol (n-C18:0) + H2O → Glycerophosphoglycerol + H+ + octadecanoate (n-C18:0) in the cytosol. Lysophospholipase L1 (2-acylglycerophosphoglycerol, n-C18:0) (EC 3.1.1.5), encoded by TETH39_RS09515.
- 1-Acyl-sn-glycero-3-phosphoglycerol (n-C18:1) + H2O → Glycerophosphoglycerol + H+ + octadecenoate (n-C18:1) in the cytosol. Lysophospholipase L1 (2-acylglycerophosphoglycerol, n-C18:1) (EC 3.1.1.5), encoded by TETH39_RS09515.
- 2-dodecanoyl-sn-glycerol 3-phosphate + H2O → laurate + Glycerol 3-phosphate + 2 H+ in the cytosol. Lysophospholipase L2 (2-acylglycerophosphotidate, n-C12:0) (EC 3.1.1.5), encoded by TETH39_RS09515.
- 2-tetradecanoyl-sn-glycerol 3-phosphate + H2O → Glycerol 3-phosphate + 2 H+ + tetradecanoate (n-C14:0) in the cytosol. Lysophospholipase L2 (2-acylglycerophosphotidate, n-C14:0) (EC 3.1.1.5), encoded by TETH39_RS09515.
- 2-tetradec-7-enoyl-sn-glycerol 3-phosphate + H2O → Glycerol 3-phosphate + 2 H+ + tetradecenoate (n-C14:1) in the cytosol. Lysophospholipase L2 (2-acylglycerophosphotidate, n-C14:1) (EC 3.1.1.5), encoded by TETH39_RS09515.
- 2-hexadecanoyl-sn-glycerol 3-phosphate + H2O → Glycerol 3-phosphate + 2 H+ + Hexadecanoate (n-C16:0) in the cytosol. Lysophospholipase L2 (2-acylglycerophosphotidate, n-C16:0) (EC 3.1.1.5), encoded by TETH39_RS09515.
- 2-hexadec-9-enoyl-sn-glycerol 3-phosphate + H2O → Glycerol 3-phosphate + 2 H+ + Hexadecenoate (n-C16:1) in the cytosol. Lysophospholipase L2 (2-acylglycerophosphotidate, n-C16:1) (EC 3.1.1.5), encoded by TETH39_RS09515.
- 2-octadecanoyl-sn-glycerol 3-phosphate + H2O → Glycerol 3-phosphate + 2 H+ + octadecanoate (n-C18:0) in the cytosol. Lysophospholipase L2 (2-acylglycerophosphotidate, n-C18:0) (EC 3.1.1.5), encoded by TETH39_RS09515.
- 2-octadec-11-enoyl-sn-glycerol 3-phosphate + H2O → Glycerol 3-phosphate + 2 H+ + octadecenoate (n-C18:1) in the cytosol. Lysophospholipase L2 (2-acylglycerophosphotidate, n-C18:1) (EC 3.1.1.5), encoded by TETH39_RS09515.
- 2-Acyl-sn-glycero-3-phosphoethanolamine (n-C12:0) + H2O → laurate + sn-Glycero-3-phosphoethanolamine + H+ in the cytosol. Lysophospholipase L2 (2-acylglycerophosphoethanolamine, n-C12:0) (EC 3.1.1.5), encoded by TETH39_RS09515.
- 2-Acyl-sn-glycero-3-phosphoethanolamine (n-C14:0) + H2O → sn-Glycero-3-phosphoethanolamine + H+ + tetradecanoate (n-C14:0) in the cytosol. Lysophospholipase L2 (2-acylglycerophosphoethanolamine, n-C14:0) (EC 3.1.1.5), encoded by TETH39_RS09515.
- 2-Acyl-sn-glycero-3-phosphoethanolamine (n-C14:1) + H2O → sn-Glycero-3-phosphoethanolamine + H+ + tetradecenoate (n-C14:1) in the cytosol. Lysophospholipase L2 (2-acylglycerophosphoethanolamine, n-C14:1) (EC 3.1.1.5), encoded by TETH39_RS09515.
- 2-Acyl-sn-glycero-3-phosphoethanolamine (n-C16:0) + H2O → sn-Glycero-3-phosphoethanolamine + H+ + Hexadecanoate (n-C16:0) in the cytosol. Lysophospholipase L2 (2-acylglycerophosphoethanolamine, n-C16:0) (EC 3.1.1.5), encoded by TETH39_RS09515.
- 2-Acyl-sn-glycero-3-phosphoethanolamine (n-C16:1) + H2O → sn-Glycero-3-phosphoethanolamine + H+ + Hexadecenoate (n-C16:1) in the cytosol. Lysophospholipase L2 (2-acylglycerophosphoethanolamine, n-C16:1) (EC 3.1.1.5), encoded by TETH39_RS09515.
- 2-Acyl-sn-glycero-3-phosphoethanolamine (n-C18:0) + H2O → sn-Glycero-3-phosphoethanolamine + H+ + octadecanoate (n-C18:0) in the cytosol. Lysophospholipase L2 (2-acylglycerophosphoethanolamine, n-C18:0) (EC 3.1.1.5), encoded by TETH39_RS09515.
- 2-Acyl-sn-glycero-3-phosphoethanolamine (n-C18:1) + H2O → sn-Glycero-3-phosphoethanolamine + H+ + octadecenoate (n-C18:1) in the cytosol. Lysophospholipase L2 (2-acylglycerophosphoethanolamine, n-C18:1) (EC 3.1.1.5), encoded by TETH39_RS09515.
- 2-Acyl-sn-glycero-3-phosphoglycerol (n-C12:0) + H2O → laurate + Glycerophosphoglycerol + H+ in the cytosol. Lysophospholipase L2 (2-acylglycerophosphoglycerol, n-C12:0) (EC 3.1.1.5), encoded by TETH39_RS09515.
- 2-Acyl-sn-glycero-3-phosphoglycerol (n-C14:0) + H2O → Glycerophosphoglycerol + H+ + tetradecanoate (n-C14:0) in the cytosol. Lysophospholipase L2 (2-acylglycerophosphoglycerol, n-C14:0) (EC 3.1.1.5), encoded by TETH39_RS09515.
- 2-Acyl-sn-glycero-3-phosphoglycerol (n-C14:1) + H2O → Glycerophosphoglycerol + H+ + tetradecenoate (n-C14:1) in the cytosol. Lysophospholipase L2 (2-acylglycerophosphoglycerol, n-C14:1) (EC 3.1.1.5), encoded by TETH39_RS09515.
- 2-Acyl-sn-glycero-3-phosphoglycerol (n-C16:0) + H2O → Glycerophosphoglycerol + H+ + Hexadecanoate (n-C16:0) in the cytosol. Lysophospholipase L2 (2-acylglycerophosphoglycerol, n-C16:0) (EC 3.1.1.5), encoded by TETH39_RS09515.
- 2-Acyl-sn-glycero-3-phosphoglycerol (n-C16:1) + H2O → Glycerophosphoglycerol + H+ + Hexadecenoate (n-C16:1) in the cytosol. Lysophospholipase L2 (2-acylglycerophosphoglycerol, n-C16:1) (EC 3.1.1.5), encoded by TETH39_RS09515.
- 2-Acyl-sn-glycero-3-phosphoglycerol (n-C18:0) + H2O → Glycerophosphoglycerol + H+ + octadecanoate (n-C18:0) in the cytosol. Lysophospholipase L2 (2-acylglycerophosphoglycerol, n-C18:0) (EC 3.1.1.5), encoded by TETH39_RS09515.
- 2-Acyl-sn-glycero-3-phosphoglycerol (n-C18:1) + H2O → Glycerophosphoglycerol + H+ + octadecenoate (n-C18:1) in the cytosol. Lysophospholipase L2 (2-acylglycerophosphoglycerol, n-C18:1) (EC 3.1.1.5), encoded by TETH39_RS09515.

Subsystem: Glycerophospholipid metabolism